488730.15 (emmamglass/ProbioticsAndWomensHealth): Cyanoamino acid metabolism
Organism: Burkholderia arboris
5 reactions and 15 genes.
The model file names no subsystems; reactions are grouped by the subsystem or pathway that their identifiers have in BiGG, VMH, KEGG or MetaCyc, so a group may be only a fragment of its pathway.
Identifiers like bsem:WJ12_12140 are KEGG genes, often of other species, which seem to stand in for this genome's matching genes.

1. (R)-Prunasin beta-D-glucohydrolase, EC 3.2.1.118
   H2O + (R)-Prunasin <=> Mandelonitrile + ALPHA-D-GLUCOSE  (cytosol)
   Genes: bsem:WJ12_12140 or cai:Caci_3845 or xhy:FZ025_16700 or noa:BKM31_32915 or bcn:Bcen_4171 or mfol:DXT68_14260

2. amygdalin beta-glucosidase, EC 3.2.1.117
   (R)-Prunasin + ALPHA-D-GLUCOSE <=> (R)-Amygdalin + H2O  (cytosol)
   Genes: bsem:WJ12_12140 or cai:Caci_3845 or xhy:FZ025_16700 or noa:BKM31_32915 or bcn:Bcen_4171 or mfol:DXT68_14260

3. (5-Glutamyl)-peptide:amino-acid 5-glutamyltransferase, EC 2.3.2.2
   L-3-Cyanoalanine + L-Glutamate <=> gamma-Glutamyl-beta-cyanoalanine + H2O  (cytosol)
   Genes: bcep:APZ15_18130 or amd:AMED_0106 or bced:DM42_7382 or bced:DM42_2188 or bceo:I35_5780 or roo:G5S37_31785 or bpyr:ABD05_03395

4. alpha-Aminopropiononitrile aminohydrolase, EC 3.5.5.1
   alpha-Aminopropiononitrile + 2 H2O + H+ <=> D-Alanine + NH3  (cytosol)
   Genes: dar:Daro_3329 or bsem:WJ12_03130

5. gamma-Amino-gamma-cyanobutanoate aminohydrolase, EC 3.5.5.1
   4-Amino-4-cyanobutanoic acid + 2 H2O <=> NH3 + D-Glutamate  (cytosol)
   Genes: dar:Daro_3329 or bsem:WJ12_03130